# Cucsa.321150 targets (part 2 of 2)

Organism: Cucumis sativus
Source: PlantRegMap
Method: promoter scan with the factor's binding motif, no further support

Genes with the motif in their promoter, continued:
Cucsa.185830, Cucsa.185870, Cucsa.185930, Cucsa.186410, Cucsa.187210, Cucsa.187490, Cucsa.187500, Cucsa.188390, Cucsa.188640, Cucsa.189330, Cucsa.189370, Cucsa.189500, Cucsa.191200, Cucsa.191640, Cucsa.191660, Cucsa.192090, Cucsa.192100, Cucsa.192150, Cucsa.192160, Cucsa.192220, Cucsa.192280, Cucsa.192320, Cucsa.192410, Cucsa.192490, Cucsa.192630,
Cucsa.192640, Cucsa.192690, Cucsa.193020, Cucsa.193060, Cucsa.193240, Cucsa.193250, Cucsa.193260, Cucsa.193300, Cucsa.193310, Cucsa.193860, Cucsa.193870, Cucsa.193920, Cucsa.194020, Cucsa.194260, Cucsa.194320, Cucsa.194400, Cucsa.195000, Cucsa.195190, Cucsa.195210, Cucsa.195790, Cucsa.196230, Cucsa.196240, Cucsa.196430, Cucsa.196450, Cucsa.196510,
Cucsa.196560, Cucsa.196700, Cucsa.196750, Cucsa.196890, Cucsa.196940, Cucsa.197200, Cucsa.197310, Cucsa.197330, Cucsa.197340, Cucsa.197440, Cucsa.197460, Cucsa.197470, Cucsa.197700, Cucsa.197810, Cucsa.197860, Cucsa.197870, Cucsa.197910, Cucsa.197940, Cucsa.197960, Cucsa.198140, Cucsa.198150, Cucsa.198160, Cucsa.198180, Cucsa.198200, Cucsa.198250,
Cucsa.198280, Cucsa.198320, Cucsa.198330, Cucsa.198410, Cucsa.198450, Cucsa.198490, Cucsa.198510, Cucsa.198560, Cucsa.198740, Cucsa.198760, Cucsa.198820, Cucsa.198830, Cucsa.198840, Cucsa.198900, Cucsa.198910, Cucsa.198930, Cucsa.199010, Cucsa.199030, Cucsa.199890, Cucsa.199970, Cucsa.200010, Cucsa.200050, Cucsa.200060, Cucsa.200130, Cucsa.200140,
Cucsa.200200, Cucsa.200210, Cucsa.200240, Cucsa.200260, Cucsa.200330, Cucsa.200370, Cucsa.200380, Cucsa.200410, Cucsa.200420, Cucsa.200440, Cucsa.200450, Cucsa.201150, Cucsa.201320, Cucsa.201360, Cucsa.201470, Cucsa.201710, Cucsa.201750, Cucsa.201790, Cucsa.201860, Cucsa.202070, Cucsa.202170, Cucsa.202210, Cucsa.202290, Cucsa.202430, Cucsa.202510,
Cucsa.202520, Cucsa.202590, Cucsa.203600, Cucsa.204830, Cucsa.204920, Cucsa.204990, Cucsa.205010, Cucsa.205070, Cucsa.205090, Cucsa.205100, Cucsa.205120, Cucsa.205180, Cucsa.205190, Cucsa.205230, Cucsa.205240, Cucsa.205340, Cucsa.205370, Cucsa.205470, Cucsa.205500, Cucsa.205520, Cucsa.205590, Cucsa.205600, Cucsa.205610, Cucsa.205620, Cucsa.205710,
Cucsa.205720, Cucsa.205730, Cucsa.206000, Cucsa.206200, Cucsa.206400, Cucsa.206810, Cucsa.206820, Cucsa.207250, Cucsa.207290, Cucsa.207320, Cucsa.207390, Cucsa.207400, Cucsa.207430, Cucsa.207630, Cucsa.207730, Cucsa.209350, Cucsa.209370, Cucsa.209570, Cucsa.210980, Cucsa.211800, Cucsa.212290, Cucsa.212380, Cucsa.212470, Cucsa.212650, Cucsa.212660,
Cucsa.212870, Cucsa.212880, Cucsa.213250, Cucsa.213350, Cucsa.213370, Cucsa.213560, Cucsa.213580, Cucsa.213590, Cucsa.213600, Cucsa.213650, Cucsa.213660, Cucsa.213750, Cucsa.213810, Cucsa.214060, Cucsa.215300, Cucsa.215330, Cucsa.215730, Cucsa.216330, Cucsa.216930, Cucsa.217770, Cucsa.217950, Cucsa.218120, Cucsa.218310, Cucsa.218420, Cucsa.218430,
Cucsa.218570, Cucsa.218610, Cucsa.218620, Cucsa.218720, Cucsa.218770, Cucsa.218790, Cucsa.218850, Cucsa.218960, Cucsa.219030, Cucsa.219050, Cucsa.219060, Cucsa.219080, Cucsa.219150, Cucsa.219160, Cucsa.219200, Cucsa.219250, Cucsa.219350, Cucsa.219380, Cucsa.219410, Cucsa.219510, Cucsa.219520, Cucsa.219650, Cucsa.219660, Cucsa.219730, Cucsa.219740,
Cucsa.219800, Cucsa.219960, Cucsa.219970, Cucsa.220020, Cucsa.220150, Cucsa.221820, Cucsa.222620, Cucsa.222820, Cucsa.223220, Cucsa.223420, Cucsa.225070, Cucsa.225270, Cucsa.225470, Cucsa.226470, Cucsa.226870, Cucsa.226900, Cucsa.226920, Cucsa.226940, Cucsa.227400, Cucsa.228020, Cucsa.228210, Cucsa.228240, Cucsa.228330, Cucsa.228370, Cucsa.228390,
Cucsa.228410, Cucsa.228440, Cucsa.228800, Cucsa.229240, Cucsa.229700, Cucsa.230790, Cucsa.231890, Cucsa.231970, Cucsa.231990, Cucsa.232060, Cucsa.232180, Cucsa.232280, Cucsa.232300, Cucsa.232340, Cucsa.232430, Cucsa.232440, Cucsa.232470, Cucsa.232510, Cucsa.232540, Cucsa.232550, Cucsa.232600, Cucsa.232640, Cucsa.232650, Cucsa.232720, Cucsa.233160,
Cucsa.234040, Cucsa.234050, Cucsa.234120, Cucsa.234150, Cucsa.234170, Cucsa.234180, Cucsa.235550, Cucsa.235570, Cucsa.235660, Cucsa.235680, Cucsa.235840, Cucsa.236060, Cucsa.236150, Cucsa.236590, Cucsa.236880, Cucsa.236910, Cucsa.236920, Cucsa.236930, Cucsa.236940, Cucsa.236990, Cucsa.237080, Cucsa.237230, Cucsa.237350, Cucsa.237460, Cucsa.237650,
Cucsa.237820, Cucsa.238100, Cucsa.238190, Cucsa.238230, Cucsa.238290, Cucsa.238450, Cucsa.238490, Cucsa.239250, Cucsa.239420, Cucsa.239450, Cucsa.239470, Cucsa.239490, Cucsa.239550, Cucsa.239620, Cucsa.239640, Cucsa.239670, Cucsa.239720, Cucsa.239740, Cucsa.239900, Cucsa.240220, Cucsa.240470, Cucsa.240500, Cucsa.240520, Cucsa.240540, Cucsa.240580,
Cucsa.240600, Cucsa.240640, Cucsa.240730, Cucsa.240740, Cucsa.240780, Cucsa.240830, Cucsa.240850, Cucsa.240890, Cucsa.240940, Cucsa.240950, Cucsa.240970, Cucsa.240990, Cucsa.241130, Cucsa.241210, Cucsa.241260, Cucsa.241310, Cucsa.241320, Cucsa.241410, Cucsa.241440, Cucsa.241530, Cucsa.241540, Cucsa.241570, Cucsa.241590, Cucsa.241600, Cucsa.241640,
Cucsa.241720, Cucsa.241730, Cucsa.241750, Cucsa.241860, Cucsa.241940, Cucsa.241960, Cucsa.242010, Cucsa.242130, Cucsa.242170, Cucsa.242220, Cucsa.242380, Cucsa.242390, Cucsa.242470, Cucsa.242500, Cucsa.242560, Cucsa.242610, Cucsa.242650, Cucsa.242700, Cucsa.242720, Cucsa.242730, Cucsa.242750, Cucsa.242990, Cucsa.244220, Cucsa.244280, Cucsa.244330,
Cucsa.244430, Cucsa.244500, Cucsa.244510, Cucsa.244550, Cucsa.244590, Cucsa.244600, Cucsa.244640, Cucsa.245460, Cucsa.245500, Cucsa.245580, Cucsa.245630, Cucsa.245740, Cucsa.245820, Cucsa.245870, Cucsa.246950, Cucsa.247750, Cucsa.247770, Cucsa.247850, Cucsa.247870, Cucsa.248080, Cucsa.248440, Cucsa.248580, Cucsa.248840, Cucsa.248890, Cucsa.248930,
Cucsa.248980, Cucsa.249000, Cucsa.249010, Cucsa.249860, Cucsa.249900, Cucsa.249950, Cucsa.249960, Cucsa.249970, Cucsa.249990, Cucsa.250010, Cucsa.250150, Cucsa.250230, Cucsa.250290, Cucsa.250300, Cucsa.250380, Cucsa.250450, Cucsa.250490, Cucsa.250500, Cucsa.250510, Cucsa.250600, Cucsa.250610, Cucsa.251070, Cucsa.251100, Cucsa.251240, Cucsa.251290,
Cucsa.251320, Cucsa.251330, Cucsa.251350, Cucsa.251470, Cucsa.251480, Cucsa.251510, Cucsa.251640, Cucsa.251690, Cucsa.252100, Cucsa.252110, Cucsa.252130, Cucsa.252460, Cucsa.252560, Cucsa.252830, Cucsa.252880, Cucsa.252940, Cucsa.252970, Cucsa.253030, Cucsa.253100, Cucsa.253200, Cucsa.253240, Cucsa.253310, Cucsa.253320, Cucsa.253330, Cucsa.253340,
Cucsa.253350, Cucsa.253520, Cucsa.253550, Cucsa.253690, Cucsa.253740, Cucsa.253770, Cucsa.253860, Cucsa.253910, Cucsa.254030, Cucsa.254050, Cucsa.254110, Cucsa.254170, Cucsa.254200, Cucsa.254270, Cucsa.254320, Cucsa.254330, Cucsa.254350, Cucsa.254380, Cucsa.254410, Cucsa.254550, Cucsa.254590, Cucsa.254620, Cucsa.254740, Cucsa.254790, Cucsa.254830,
Cucsa.254910, Cucsa.254930, Cucsa.254970, Cucsa.255090, Cucsa.255160, Cucsa.255290, Cucsa.255400, Cucsa.255430, Cucsa.255620, Cucsa.255660, Cucsa.255770, Cucsa.255780, Cucsa.255820, Cucsa.255830, Cucsa.255920, Cucsa.255930, Cucsa.255940, Cucsa.256040, Cucsa.256110, Cucsa.256250, Cucsa.256290, Cucsa.256340, Cucsa.256420, Cucsa.256470, Cucsa.256600,
Cucsa.256620, Cucsa.256740, Cucsa.256750, Cucsa.256880, Cucsa.256910, Cucsa.256930, Cucsa.257110, Cucsa.257140, Cucsa.257180, Cucsa.257190, Cucsa.257220, Cucsa.257250, Cucsa.257270, Cucsa.257420, Cucsa.257430, Cucsa.257500, Cucsa.257610, Cucsa.257680, Cucsa.257720, Cucsa.257790, Cucsa.257960, Cucsa.257980, Cucsa.257990, Cucsa.258020, Cucsa.258070,
Cucsa.258410, Cucsa.258480, Cucsa.258520, Cucsa.258540, Cucsa.258650, Cucsa.258740, Cucsa.258800, Cucsa.258830, Cucsa.258900, Cucsa.258920, Cucsa.258950, Cucsa.259050, Cucsa.259130, Cucsa.259150, Cucsa.259210, Cucsa.259220, Cucsa.259290, Cucsa.259360, Cucsa.259380, Cucsa.259530, Cucsa.259570, Cucsa.259580, Cucsa.259660, Cucsa.259720, Cucsa.259790,
Cucsa.259860, Cucsa.259980, Cucsa.260020, Cucsa.260130, Cucsa.260150, Cucsa.260910, Cucsa.261690, Cucsa.261770, Cucsa.261980, Cucsa.263460, Cucsa.263500, Cucsa.263920, Cucsa.263990, Cucsa.264040, Cucsa.264130, Cucsa.264770, Cucsa.265840, Cucsa.265870, Cucsa.265900, Cucsa.265910, Cucsa.266060, Cucsa.266080, Cucsa.266090, Cucsa.266100, Cucsa.266320,
Cucsa.266330, Cucsa.268950, Cucsa.271070, Cucsa.271120, Cucsa.271160, Cucsa.271170, Cucsa.271190, Cucsa.271220, Cucsa.271240, Cucsa.271310, Cucsa.271370, Cucsa.271440, Cucsa.271530, Cucsa.271550, Cucsa.271710, Cucsa.271750, Cucsa.271970, Cucsa.272060, Cucsa.272080, Cucsa.272230, Cucsa.272250, Cucsa.272320, Cucsa.272340, Cucsa.272350, Cucsa.272440,
Cucsa.272540, Cucsa.273260, Cucsa.273340, Cucsa.273410, Cucsa.273440, Cucsa.273460, Cucsa.273470, Cucsa.273530, Cucsa.273540, Cucsa.273570, Cucsa.273670, Cucsa.273880, Cucsa.273930, Cucsa.274400, Cucsa.274420, Cucsa.274750, Cucsa.275700, Cucsa.275710, Cucsa.277230, Cucsa.277310, Cucsa.277790, Cucsa.278240.2, Cucsa.278460, Cucsa.280450, Cucsa.280500,
Cucsa.280520, Cucsa.280590, Cucsa.280690, Cucsa.280710, Cucsa.280720, Cucsa.280810, Cucsa.280900, Cucsa.280990, Cucsa.281110, Cucsa.281410, Cucsa.281430, Cucsa.281470, Cucsa.281860, Cucsa.281910, Cucsa.281970, Cucsa.282010, Cucsa.282050, Cucsa.282070, Cucsa.282130, Cucsa.282560, Cucsa.282690, Cucsa.282740, Cucsa.282790, Cucsa.282840, Cucsa.282930,
Cucsa.282940, Cucsa.282950, Cucsa.282970, Cucsa.283060, Cucsa.283130, Cucsa.283190, Cucsa.283210, Cucsa.283330, Cucsa.283370, Cucsa.283380, Cucsa.283390, Cucsa.283510, Cucsa.283530, Cucsa.283550, Cucsa.283620, Cucsa.283630, Cucsa.283730, Cucsa.283770, Cucsa.283790, Cucsa.283870, Cucsa.283950, Cucsa.283990, Cucsa.284120, Cucsa.284140, Cucsa.284160,
Cucsa.284230, Cucsa.284240, Cucsa.284420, Cucsa.284470, Cucsa.284600, Cucsa.284820, Cucsa.284920, Cucsa.285010, Cucsa.285030, Cucsa.285080, Cucsa.285090, Cucsa.285200, Cucsa.285220, Cucsa.285260, Cucsa.285350, Cucsa.285360, Cucsa.285410, Cucsa.285420, Cucsa.285530, Cucsa.285590, Cucsa.285620, Cucsa.285670, Cucsa.285840, Cucsa.285900, Cucsa.286020,
Cucsa.286060, Cucsa.286170, Cucsa.286210, Cucsa.286230, Cucsa.286260, Cucsa.286270, Cucsa.286280, Cucsa.286340, Cucsa.286360, Cucsa.286400, Cucsa.286460, Cucsa.286480, Cucsa.286530, Cucsa.286550, Cucsa.286620, Cucsa.286630, Cucsa.286770, Cucsa.286780, Cucsa.288580, Cucsa.288820, Cucsa.288860, Cucsa.288880, Cucsa.289040, Cucsa.291270, Cucsa.291630,
Cucsa.291710, Cucsa.291780, Cucsa.291790, Cucsa.295030, Cucsa.295050, Cucsa.295060, Cucsa.295090, Cucsa.295150, Cucsa.296050, Cucsa.296080, Cucsa.297720, Cucsa.298340, Cucsa.298360, Cucsa.298420, Cucsa.298460, Cucsa.299450, Cucsa.299560, Cucsa.299570, Cucsa.299640, Cucsa.299650, Cucsa.299710, Cucsa.299780, Cucsa.299790, Cucsa.300050, Cucsa.300060,
Cucsa.300300, Cucsa.300540, Cucsa.300630, Cucsa.300640, Cucsa.300810, Cucsa.300860, Cucsa.301090, Cucsa.301790, Cucsa.301820, Cucsa.301830, Cucsa.301860, Cucsa.301900, Cucsa.302070, Cucsa.302140, Cucsa.302160, Cucsa.302330, Cucsa.302440, Cucsa.302450, Cucsa.302480, Cucsa.302560, Cucsa.302730, Cucsa.302820, Cucsa.302960, Cucsa.302970, Cucsa.303030,
Cucsa.303040, Cucsa.303210, Cucsa.303230, Cucsa.303260, Cucsa.303310, Cucsa.303360, Cucsa.303370, Cucsa.303410, Cucsa.303430, Cucsa.303450, Cucsa.303580, Cucsa.303600, Cucsa.303660, Cucsa.303790, Cucsa.304100, Cucsa.304120, Cucsa.304170, Cucsa.304190, Cucsa.304220, Cucsa.305140, Cucsa.305380, Cucsa.305610, Cucsa.306030, Cucsa.306560, Cucsa.306820,
Cucsa.306850, Cucsa.306940, Cucsa.307050, Cucsa.307060, Cucsa.307120, Cucsa.307190, Cucsa.307200, Cucsa.307240, Cucsa.307370, Cucsa.307420, Cucsa.307450, Cucsa.307460, Cucsa.307500, Cucsa.307540, Cucsa.307780, Cucsa.307870, Cucsa.308040, Cucsa.308060, Cucsa.308140, Cucsa.308150, Cucsa.308160, Cucsa.308170, Cucsa.308190, Cucsa.308430, Cucsa.308450,
Cucsa.308460, Cucsa.308470, Cucsa.308480, Cucsa.308520, Cucsa.308530, Cucsa.308540, Cucsa.308580, Cucsa.308590, Cucsa.308620, Cucsa.308630, Cucsa.308800, Cucsa.308820, Cucsa.308870, Cucsa.308900, Cucsa.308940, Cucsa.309000, Cucsa.309470, Cucsa.310280, Cucsa.310450, Cucsa.310460, Cucsa.310470, Cucsa.310510, Cucsa.310530, Cucsa.310660, Cucsa.310770,
Cucsa.310780, Cucsa.310830, Cucsa.310840, Cucsa.310880, Cucsa.310890, Cucsa.310930, Cucsa.310970, Cucsa.310990, Cucsa.311040, Cucsa.311050, Cucsa.311230, Cucsa.311370, Cucsa.311490, Cucsa.311560, Cucsa.311600, Cucsa.311650, Cucsa.311670, Cucsa.311740, Cucsa.311880, Cucsa.311980, Cucsa.312010, Cucsa.312090, Cucsa.312130, Cucsa.312170, Cucsa.312250,
Cucsa.312350, Cucsa.312570, Cucsa.312590, Cucsa.312630, Cucsa.312780, Cucsa.312850, Cucsa.312900, Cucsa.313090, Cucsa.313140, Cucsa.313230, Cucsa.313430, Cucsa.313620, Cucsa.313640, Cucsa.313660, Cucsa.313730, Cucsa.313740, Cucsa.313820, Cucsa.313910, Cucsa.313950, Cucsa.314010, Cucsa.316090, Cucsa.316100, Cucsa.316390, Cucsa.316830, Cucsa.317130,
Cucsa.317370, Cucsa.318570, Cucsa.318720, Cucsa.318750, Cucsa.318860, Cucsa.319420, Cucsa.319480, Cucsa.319560, Cucsa.319610, Cucsa.319640, Cucsa.319680, Cucsa.319820, Cucsa.319860, Cucsa.320110, Cucsa.320160, Cucsa.320350, Cucsa.320380, Cucsa.320400, Cucsa.320500, Cucsa.320540, Cucsa.320630, Cucsa.320640, Cucsa.320660, Cucsa.321120, Cucsa.321420,
Cucsa.321490, Cucsa.321500, Cucsa.321690, Cucsa.321820, Cucsa.321840, Cucsa.321870, Cucsa.322040, Cucsa.322110, Cucsa.322130, Cucsa.322200, Cucsa.322220, Cucsa.322280, Cucsa.322290, Cucsa.322300, Cucsa.322310, Cucsa.322380, Cucsa.322420, Cucsa.322430, Cucsa.322450, Cucsa.322470, Cucsa.322530, Cucsa.322590, Cucsa.322620, Cucsa.322740, Cucsa.322810,
Cucsa.323010, Cucsa.323050, Cucsa.323070, Cucsa.323160, Cucsa.323170, Cucsa.323240, Cucsa.323250, Cucsa.325210, Cucsa.325260, Cucsa.325760, Cucsa.325790, Cucsa.325870, Cucsa.325880, Cucsa.325950, Cucsa.326080, Cucsa.326090, Cucsa.326120, Cucsa.326640, Cucsa.326660, Cucsa.327110, Cucsa.327150, Cucsa.327200, Cucsa.327650, Cucsa.327680, Cucsa.327690,
Cucsa.327730, Cucsa.327750, Cucsa.327770, Cucsa.327780, Cucsa.327800, Cucsa.327870, Cucsa.327920, Cucsa.327950, Cucsa.328000, Cucsa.328040, Cucsa.328050, Cucsa.328060, Cucsa.328180, Cucsa.328210, Cucsa.328850, Cucsa.329460, Cucsa.329680, Cucsa.330530, Cucsa.330590, Cucsa.331880, Cucsa.331920, Cucsa.332060, Cucsa.332290, Cucsa.332330, Cucsa.332730,
Cucsa.333400, Cucsa.333870, Cucsa.333890, Cucsa.334150, Cucsa.334190, Cucsa.334300, Cucsa.334570, Cucsa.334860, Cucsa.334870, Cucsa.335270, Cucsa.335470, Cucsa.335500, Cucsa.335520, Cucsa.336000, Cucsa.336830, Cucsa.336980, Cucsa.337090, Cucsa.337120, Cucsa.337210, Cucsa.337370, Cucsa.337420, Cucsa.337450, Cucsa.337810, Cucsa.337860, Cucsa.337870,
Cucsa.337920, Cucsa.338120, Cucsa.338130, Cucsa.338190, Cucsa.338200, Cucsa.338350, Cucsa.338390, Cucsa.338560, Cucsa.338640, Cucsa.338680, Cucsa.338950, Cucsa.338980, Cucsa.339060, Cucsa.339110, Cucsa.339130, Cucsa.339180, Cucsa.339200, Cucsa.339280, Cucsa.339320, Cucsa.339340, Cucsa.339350, Cucsa.339360, Cucsa.339380, Cucsa.339490, Cucsa.339510,
Cucsa.339550.1, Cucsa.339570, Cucsa.339580, Cucsa.339720, Cucsa.339730, Cucsa.339800, Cucsa.339820, Cucsa.339950, Cucsa.339960, Cucsa.339970, Cucsa.340000, Cucsa.340010, Cucsa.340060, Cucsa.340070, Cucsa.340410, Cucsa.340580, Cucsa.340630, Cucsa.340920, Cucsa.340970, Cucsa.341010, Cucsa.341050, Cucsa.341080, Cucsa.341110, Cucsa.341130, Cucsa.341180,
Cucsa.341260, Cucsa.341300, Cucsa.341380, Cucsa.341550, Cucsa.341560, Cucsa.341570, Cucsa.341900, Cucsa.341930, Cucsa.341950, Cucsa.341970, Cucsa.342020, Cucsa.342100, Cucsa.342110, Cucsa.342120, Cucsa.342290, Cucsa.342330, Cucsa.342490, Cucsa.342520, Cucsa.342600, Cucsa.342610, Cucsa.342620, Cucsa.342810, Cucsa.342890, Cucsa.342900, Cucsa.342910,
Cucsa.342970, Cucsa.343120, Cucsa.343260, Cucsa.345750, Cucsa.345780, Cucsa.345870, Cucsa.345890, Cucsa.345920, Cucsa.346000, Cucsa.346010, Cucsa.346060, Cucsa.348540, Cucsa.348550, Cucsa.348560, Cucsa.348610, Cucsa.348770, Cucsa.348990, Cucsa.349190, Cucsa.349250, Cucsa.349290, Cucsa.349590, Cucsa.349650, Cucsa.349920, Cucsa.350550, Cucsa.350680,
Cucsa.350800, Cucsa.350830, Cucsa.351000, Cucsa.352310, Cucsa.352440, Cucsa.352470, Cucsa.352510, Cucsa.352560, Cucsa.352720, Cucsa.352740, Cucsa.352770, Cucsa.352830, Cucsa.352850, Cucsa.352870, Cucsa.352930, Cucsa.352950, Cucsa.353090, Cucsa.353210, Cucsa.353250, Cucsa.353260, Cucsa.353310, Cucsa.353730, Cucsa.353750, Cucsa.353810, Cucsa.353820,
Cucsa.353910, Cucsa.355670, Cucsa.355700, Cucsa.355720, Cucsa.355940, Cucsa.355950, Cucsa.356030, Cucsa.356230, Cucsa.356300, Cucsa.356430, Cucsa.356650, Cucsa.357280, Cucsa.357360, Cucsa.357480, Cucsa.357500, Cucsa.357510, Cucsa.357540, Cucsa.357550, Cucsa.357570, Cucsa.358620, Cucsa.358960, Cucsa.359010, Cucsa.359030, Cucsa.359070, Cucsa.359120,
Cucsa.359260, Cucsa.359410, Cucsa.359470, Cucsa.359700, Cucsa.359780, Cucsa.359810, Cucsa.359940, Cucsa.360020, Cucsa.360080, Cucsa.360260, Cucsa.360350, Cucsa.360380, Cucsa.360410, Cucsa.360530, Cucsa.360550, Cucsa.360800, Cucsa.360940, Cucsa.361010, Cucsa.361060, Cucsa.361190, Cucsa.361400, Cucsa.362130, Cucsa.362270, Cucsa.362380, Cucsa.362390,
Cucsa.362430, Cucsa.362480, Cucsa.362510, Cucsa.362520, Cucsa.362530, Cucsa.362740, Cucsa.362820, Cucsa.362840, Cucsa.362870, Cucsa.362930, Cucsa.363070, Cucsa.363650, Cucsa.363890, Cucsa.363990, Cucsa.364020, Cucsa.364050, Cucsa.364140, Cucsa.364160, Cucsa.364230, Cucsa.364340, Cucsa.364430, Cucsa.364480, Cucsa.364600, Cucsa.364640, Cucsa.364800,
Cucsa.364900, Cucsa.364910, Cucsa.364950, Cucsa.364960, Cucsa.364970, Cucsa.365050, Cucsa.365240, Cucsa.365350, Cucsa.365450, Cucsa.365470, Cucsa.365550, Cucsa.365580, Cucsa.365610, Cucsa.365620, Cucsa.365680, Cucsa.365820, Cucsa.365850, Cucsa.365950, Cucsa.365960, Cucsa.366400, Cucsa.366480, Cucsa.366530, Cucsa.366550, Cucsa.366560, Cucsa.366600,
Cucsa.366780, Cucsa.366790, Cucsa.366820, Cucsa.366980, Cucsa.367010, Cucsa.367020, Cucsa.367050, Cucsa.367100, Cucsa.367180, Cucsa.367210, Cucsa.367260, Cucsa.368380, Cucsa.368530, Cucsa.368550, Cucsa.368590, Cucsa.368920, Cucsa.369200, Cucsa.370340, Cucsa.370350, Cucsa.370370, Cucsa.370390, Cucsa.370500, Cucsa.370610, Cucsa.370810, Cucsa.372760,
Cucsa.373350, Cucsa.373370, Cucsa.373430, Cucsa.373440.1, Cucsa.374110, Cucsa.374220, Cucsa.374280, Cucsa.374310, Cucsa.374330, Cucsa.374420, Cucsa.374670, Cucsa.374680, Cucsa.374690, Cucsa.375260, Cucsa.375290, Cucsa.375430, Cucsa.375480, Cucsa.377320, Cucsa.377330, Cucsa.377360, Cucsa.377380, Cucsa.377800, Cucsa.377880, Cucsa.377950, Cucsa.377960,
Cucsa.377970, Cucsa.378390, Cucsa.378450, Cucsa.378480, Cucsa.378540, Cucsa.378550, Cucsa.378560, Cucsa.378680, Cucsa.378720, Cucsa.378780, Cucsa.378880, Cucsa.378920, Cucsa.378970, Cucsa.379730, Cucsa.379780, Cucsa.379840, Cucsa.379890, Cucsa.379950, Cucsa.380880, Cucsa.381290, Cucsa.381310, Cucsa.381750, Cucsa.381860, Cucsa.381890, Cucsa.381900,
Cucsa.382010, Cucsa.382140, Cucsa.382210, Cucsa.382430, Cucsa.383090, Cucsa.383350, Cucsa.383510, Cucsa.383580, Cucsa.383610, Cucsa.383690, Cucsa.383750, Cucsa.383760, Cucsa.383830, Cucsa.383880, Cucsa.383890, Cucsa.384710, Cucsa.384720, Cucsa.385240, Cucsa.385250, Cucsa.385310, Cucsa.385380, Cucsa.385620, Cucsa.385650, Cucsa.385670, Cucsa.385730,
Cucsa.385890, Cucsa.386000, Cucsa.386070, Cucsa.386110, Cucsa.386120, Cucsa.386130, Cucsa.386660, Cucsa.386670, Cucsa.386690, Cucsa.386710, Cucsa.386830, Cucsa.387970, Cucsa.388080, Cucsa.388280, Cucsa.388310, Cucsa.388370, Cucsa.388430, Cucsa.388470, Cucsa.388510, Cucsa.388630, Cucsa.388740, Cucsa.391500, Cucsa.391510, Cucsa.391610, Cucsa.391620,
Cucsa.391640, Cucsa.391670, Cucsa.391750, Cucsa.391760, Cucsa.391800, Cucsa.391890, Cucsa.392000, Cucsa.392070, Cucsa.392150, Cucsa.392160, Cucsa.392180, Cucsa.392470, Cucsa.392770, Cucsa.392820, Cucsa.393860, Cucsa.394070, Cucsa.394080, Cucsa.394180, Cucsa.394320, Cucsa.394360, Cucsa.394470, Cucsa.394520, Cucsa.394580, Cucsa.394710, Cucsa.394750,
Cucsa.394760, Cucsa.394830, Cucsa.394920, Cucsa.394980, Cucsa.395040, Cucsa.395100, Cucsa.395320, Cucsa.395380, Cucsa.395430, Cucsa.395590, Cucsa.395600, Cucsa.395680, Cucsa.395710, Cucsa.395760, Cucsa.395800, Cucsa.395860, Cucsa.395890, Cucsa.396030, Cucsa.396050, Cucsa.396130, Cucsa.397210, Cucsa.397270, Cucsa.397290, Cucsa.397300, Cucsa.397320,
Cucsa.397780, Cucsa.397820, Cucsa.397860, Cucsa.397960, Cucsa.398050, Cucsa.398150, Cucsa.398210, Cucsa.398290, Cucsa.398770, Cucsa.399780, Cucsa.399980
